2819369.3 (emmamglass/ProbioticsAndWomensHealth): Alanine, aspartate and glutamate metabolism
Organism: Capnocytophaga bilenii
13 reactions and 19 genes.
The model file names no subsystems; reactions are grouped by the subsystem or pathway that their identifiers have in BiGG, VMH, KEGG or MetaCyc, so a group may be only a fragment of its pathway.
Gene identifiers with a prefix, such as bbat:Bdt_1235, appear to be sequence matches in KEGG and can belong to other species.

1. (S)-1-Pyrroline-5-Carboxylate:Nadp+ Oxidoreductase, EC 1.5.1.12
   1-Pyrroline-5-carboxylate + 2 H2O + NADP <-> NADPH + L-Glutamate + H+  (cytosol)
   Genes: bbat:Bdt_1235 or clk:CGC53_02085

2. 1-Pyrroline-5-Carboxylate Dehydrogenase, EC 1.5.1.12
   2 H2O + NAD + 1-Pyrroline-5-carboxylate <-> NADH + L-Glutamate + H+  (cytosol)
   Genes: bbat:Bdt_1235 or clk:CGC53_02085

3. 2-oxoglutarate-glutamate aminotransferase, EC 2.6.1.1
   2-Oxoglutarate + L-Aspartate <-> Oxaloacetate + L-Glutamate  (cytosol)
   Genes: capf:FOC45_08255 or coc:Coch_2047

4. Glutamate Dehydrogenase 2, EC 1.4.1.3, 1.4.1.4
   H2O + NADP + L-Glutamate <-> NADPH + NH3 + 2-Oxoglutarate + H+  (cytosol)
   Genes: capf:FOC45_00515

5. 2-Oxoglutaramate amidohydrolase, EC 3.5.1.-, 3.5.1.111, 3.5.1.3
   2-Oxoglutaramate + H2O <-> NH3 + 2-Oxoglutarate  (cytosol)
   Genes: hgn:E6W36_08880 or tdn:Suden_0602

6. Glucosamine--Fructose-6-Phosphate Aminotransferase (Isomerizing), EC 2.6.1.16
   L-Glutamine + D-fructose-6-phosphate <-> L-Glutamate + D-Glucosamine phosphate  (cytosol)
   Genes: capn:CBG49_12060

7. Glutamate-Ammonia Ligase, EC 6.3.1.2
   ATP + NH3 + L-Glutamate -> ADP + Phosphate + L-Glutamine + H+  (cytosol)
   Genes: col:AM608_08490

8. GLUN, EC 3.5.1.2, 3.5.1.38, 6.3.5.4
   H2O + L-Glutamine -> NH3 + L-Glutamate  (cytosol)
   Genes: col:AM608_04945 or haxi:HAALTHF_04080n or dun:FDZ78_02065 or capf:FOC45_08030 or clk:CGC53_05515

9. 2-Oxosuccinamate amidohydrolase, EC 3.5.1.-, 3.5.1.3
   2-Oxosuccinamate + H2O <-> NH3 + Oxaloacetate  (cytosol)
   Genes: hgn:E6W36_08880 or tdn:Suden_0602

10. L-Alanine:NAD+ oxidoreductase (deaminating), EC 1.4.1.1
   H2O + NAD + L-Alanine <-> NADH + NH3 + Pyruvate + H+  (cytosol)
   Genes: col:AM608_02225

11. L-Aspartate ammonia-lyase, EC 3.5.1.38, 4.3.1.1
   L-Aspartate <-> Fumarate + NH3  (cytosol)
   Genes: csto:CGC58_06815

12. ASNN, EC 3.5.1.1, 3.5.1.38
   L-Asparagine + H2O -> NH3 + L-Aspartate  (cytosol)
   Genes: col:AM608_04890 or capf:FOC45_08340

13. L-Aspartate:ammonia ligase (AMP-forming), EC 6.3.1.1, 6.3.5.4
   ATP + NH3 + L-Aspartate -> PPi + AMP + 2 H+ + L-Asparagine  (cytosol)
   Genes: capf:FOC45_07370